Urea cycle in Bacillus mesophilus

Class: Nitrogen metabolism. Proteins placed by automatic annotation (unreviewed entries).

Sub-pathway: L-ornithine and urea from L-arginine
Step 1 of 1: arginase (EC 3.5.3.1). Genes: rocF (G4D63_19185, A0A6M0QC37)
  L-arginine + H2O = urea + L-ornithine [RHEA:20569]
